Organism: Streptacidiphilus jiangxiensis. Proteins placed by automatic annotation (unreviewed entries).

Sub-pathway: sulfite from sulfate
Step 2 of 3: adenylyl-sulfate kinase (EC 2.7.1.25). Genes: cysC (SAMN05414137_13464, A0A1H7ZEF4), cysC (SAMN05414137_15021, A0A1H8AWB7)
  adenosine 5'-phosphosulfate + ATP = 3'-phosphoadenylyl sulfate + ADP + H(+) [RHEA:24152]

Pathway: hydrogen sulfide biosynthesis (sulfur metabolism) in Streptacidiphilus jiangxiensis.
